arsenate detoxification II (glutaredoxin)

Organism: Zea mays P39
Source: MaizeGDB_E2P2_P39 E2P2 pathway table (computationally predicted pathway/genome database)

Reaction steps:
1. arsenate + glutathione + a reduced glutaredoxin + 2 H+ => arsenous acid + a [glutaredoxin]-glutathione disulfide + H2O (EC 1.20.4.1; RXN-982)
   enzyme: arsenate reductase (glutathione/glutaredoxin), encoded by Zm00040ab000850, Zm00040ab027810, Zm00040ab027820, Zm00040ab283410, Zm00040ab283450, Zm00040ab418690, Zm00040ab447610
2. ATP [in] + arsenite [in] + H2O [in] => ADP [in] + arsenite [out] + phosphate [in] + H+ [in] (EC 7.3.2.7; 3.6.3.16-RXN)
   no enzyme is linked to this step in the database

Genes (7): Zm00040ab000850, Zm00040ab027810, Zm00040ab027820, Zm00040ab283410, Zm00040ab283450, Zm00040ab418690, Zm00040ab447610

Identifier: PWY-4621
Pathway class: Arsenic Compound Detoxification
Evidence in the reference record: computational
